Organism: Streptomyces nanshensis. Proteins placed by automatic annotation (unreviewed entries).

Other members. Genes: lspA (AN218_21505, A0A1E7L0G9), lspA (AN221_27740, A0A1E7LM91), lspA (AN221_19450, A0A1E7LSB7), lspA (AN221_19580, A0A1E7LSI4)

Pathway: lipoprotein biosynthesis (signal peptide cleavage) (protein modification) in Streptomyces nanshensis.
